Glycosylphosphatidylinositol-anchor biosynthesis in Kineococcus aurantiacus

Class: Glycolipid biosynthesis. Proteins placed by automatic annotation (unreviewed entries).

Other members. Genes: BJ968_003542 (A0A7Y9DNQ9)
